Organism: Algoriphagus machipongonensis. Proteins placed by automatic annotation (unreviewed entries).

Member: glycerol-3-phosphate dehydrogenase [NAD(P)(+)] (EC 1.1.1.94); glycerol-3-phosphate dehydrogenase (NAD(+)) (EC 1.1.1.8). Genes: gpsA (ALPR1_04463, A3I261)
  sn-glycerol 3-phosphate + NAD(+) = dihydroxyacetone phosphate + NADH + H(+) [RHEA:11092]
  sn-glycerol 3-phosphate + NADP(+) = dihydroxyacetone phosphate + NADPH + H(+) [RHEA:11096]

Pathway: glycerophospholipid metabolism (membrane lipid metabolism) in Algoriphagus machipongonensis.
